Butanoate metabolism - Roseovarius sp. AK1035
KEGG pathway rok00650
Organism: Roseovarius sp. AK1035 (Prokaryotes > Bacteria > Alphaproteobacteria > Roseovarius)
Genes are placed on KEGG's reference pathway by orthology. The organism may not use every step.
Class: Metabolism > Carbohydrate metabolism

## Ketone body biosynthesis, acetyl-CoA => acetoacetate/3-hydroxybutyrate/acetone (module M00088, partly present)
1. Acetyl-CoA <=> Acetoacetyl-CoA. 2 Acetyl-CoA <=> CoA + Acetoacetyl-CoA (R00238, EC 2.3.1.9). Catalysed by acetyl-CoA C-acetyltransferase: RAK1035_0792, RAK1035_0815, RAK1035_1340, RAK1035_1986.
2. Acetoacetyl-CoA + Acetyl-CoA => (S)-3-Hydroxy-3-methylglutaryl-CoA. Reaction R01978. No gene is listed for this step.
3. (S)-3-Hydroxy-3-methylglutaryl-CoA => Acetoacetate + Acetyl-CoA. (S)-3-Hydroxy-3-methylglutaryl-CoA <=> Acetyl-CoA + Acetoacetate (R01360, EC 4.1.3.4). Catalysed by hydroxymethylglutaryl-CoA lyase: RAK1035_3091.
4. Acetoacetate <=> (R)-3-Hydroxybutanoate. (R)-3-Hydroxybutanoate + NAD+ <=> Acetoacetate + NADH + H+ (R01361, EC 1.1.1.30). Catalysed by 3-hydroxybutyrate dehydrogenase: RAK1035_0125, RAK1035_3005.
5. From the product of step 3: Acetoacetate => Acetone. Reaction R01366. No gene is listed for this step.

## Further reactions
Succinate semialdehyde => Succinate. Succinate semialdehyde + NAD+ + H2O <=> Succinate + NADH + H+ (R00713, EC 1.2.1.16). Catalysed by succinate-semialdehyde dehydrogenase / glutarate-semialdehyde dehydrogenase: RAK1035_1403.
Succinate semialdehyde => Succinate. Succinate semialdehyde + NADP+ + H2O <=> Succinate + NADPH + H+ (R00714, EC 1.2.1.16, 1.2.1.79). Catalysed by succinate-semialdehyde dehydrogenase / glutarate-semialdehyde dehydrogenase: RAK1035_1403.
Succinate <=> Fumarate. Quinone + Succinate <=> Hydroquinone + Fumarate (R02164, EC 1.3.5.1). Catalysed by succinate dehydrogenase flavoprotein subunit: RAK1035_0843; succinate dehydrogenase iron-sulfur subunit: RAK1035_0841; succinate dehydrogenase cytochrome b subunit: RAK1035_0845; succinate dehydrogenase membrane anchor subunit: RAK1035_0844; succinate dehydrogenase flavoprotein subunit: RAK1035_1141; succinate dehydrogenase iron-sulfur subunit: RAK1035_1138; succinate dehydrogenase subunit C: RAK1035_1139; succinate dehydrogenase subunit D: RAK1035_1140.
Pyruvate => (S)-2-Acetolactate. (S)-2-Acetolactate + CO2 <=> 2 Pyruvate (R00226, EC 2.2.1.6). Catalysed by acetolactate synthase I/II/III large subunit: RAK1035_0915, RAK1035_1726, RAK1035_2163, RAK1035_2733; acetolactate synthase I/III small subunit: RAK1035_2732.
Crotonoyl-CoA <=> (S)-3-Hydroxybutanoyl-CoA. (S)-3-Hydroxybutanoyl-CoA <=> Crotonoyl-CoA + H2O (R03026, EC 4.2.1.150, 4.2.1.17). Catalysed by short-chain-enoyl-CoA hydratase: RAK1035_1247, RAK1035_1496; 3-hydroxyacyl-CoA dehydrogenase / enoyl-CoA hydratase / 3-hydroxybutyryl-CoA epimerase: RAK1035_0791.
(S)-3-Hydroxybutanoyl-CoA <=> Acetoacetyl-CoA. (S)-3-Hydroxybutanoyl-CoA + NAD+ <=> Acetoacetyl-CoA + NADH + H+ (R01975, EC 1.1.1.35). Catalysed by 3-hydroxyacyl-CoA dehydrogenase / enoyl-CoA hydratase / 3-hydroxybutyryl-CoA epimerase: RAK1035_0791; 3-hydroxyacyl-CoA dehydrogenase: RAK1035_2582.
(S)-3-Hydroxybutanoyl-CoA <=> Acetoacetyl-CoA. (S)-3-Hydroxybutanoyl-CoA + NADP+ <=> Acetoacetyl-CoA + NADPH + H+ (R01976, EC 1.1.1.157). Catalysed by 3-hydroxybutyryl-CoA dehydrogenase: RAK1035_2133.
(S)-3-Hydroxybutanoyl-CoA <=> (R)-3-Hydroxybutanoyl-CoA (R03276, EC 5.1.2.3). Catalysed by 3-hydroxyacyl-CoA dehydrogenase / enoyl-CoA hydratase / 3-hydroxybutyryl-CoA epimerase: RAK1035_0791.
(R)-3-Hydroxybutanoyl-CoA <=> Acetoacetyl-CoA. (R)-3-Hydroxybutanoyl-CoA + NADP+ <=> Acetoacetyl-CoA + NADPH + H+ (R01977, EC 1.1.1.36). Catalysed by acetoacetyl-CoA reductase: RAK1035_0816.
(R)-3-Hydroxybutanoyl-CoA <=> Crotonoyl-CoA. (R)-3-Hydroxybutanoyl-CoA <=> Crotonoyl-CoA + H2O (R03027, EC 4.2.1.55). Catalysed by 3-hydroxybutyryl-CoA dehydratase: RAK1035_3265.
(R)-3-Hydroxybutanoyl-CoA <=> Poly-beta-hydroxybutyrate. n (R)-3-Hydroxybutanoyl-CoA <=> Poly-beta-hydroxybutyrate + n CoA (R04254, EC 2.3.1.304). Catalysed by poly[(R)-3-hydroxyalkanoate] polymerase subunit PhaC: RAK1035_0344, RAK1035_0627.
Poly-beta-hydroxybutyrate <=> (R)-3-((R)-3-Hydroxybutanoyloxy)butanoate. Poly-beta-hydroxybutyrate + H2O <=> Poly[(R)-3-hydroxybutanoate]x + (R)-3-((R)-3-Hydroxybutanoyloxy)butanoate (R05118, EC 3.1.1.75). Catalysed by poly(3-hydroxybutyrate) depolymerase: RAK1035_0345.
Maleic acid <=> Fumarate (R01087, EC 5.2.1.1). Catalysed by maleate isomerase: RAK1035_3183.

## Other genes on the map
RAK1035_0317: Succinyl-CoA:3-ketoacid-coenzyme
RAK1035_0318: Succinyl-CoA:3-ketoacid-coenzyme
